AGORA2 Polynesia massiliensis MS3: Vitamin B6 metabolism
Organism: Polynesia massiliensis MS3
7 reactions and 6 genes.
Reactions are grouped by the subsystem they have in other AGORA2 strains.

1. Erythrose 4-phosphate dehydrogenase, EC 1.2.1.72
   D-Erythrose 4-phosphate + H2O + NAD+ <=> 4-Phospho-D-erythronate + 2 H+ + NADH  (cytoplasm)
   Genes: Polynesia_massiliensis_MS3.RAST.CDS.2277
   MetaNetX MNXR1822

2. Pyridoxine biosynthesis glutamine amidotransferase, EC 2.4.2.-
   Glyceraldehyde 3-phosphate + L-glutamine + D-ribulose 5-phosphate(2-) => L-glutamate + 3 H2O + H+ + phosphate + Pyridoxal 5-phosphate  (cytoplasm)
   Genes: Polynesia_massiliensis_MS3.RAST.CDS.3826 or Polynesia_massiliensis_MS3.RAST.CDS.3825
   MetaNetX MNXR79873

3. O-Phospho-4-hydroxy-L-threonine:2-oxoglutarate aminotransferase, EC 2.6.1.52
   L-glutamate + 2-Oxo-3-hydroxy-4-phosphobutanoate <=> 2-Oxoglutarate + O-Phospho-4-hydroxy-L-threonine  (cytoplasm)
   Genes: Polynesia_massiliensis_MS3.RAST.CDS.6693
   MetaNetX MNXR32039

4. 4-Hydroxy-L-threonine synthase, EC 4.2.3.1
   H2O + O-Phospho-4-hydroxy-L-threonine => 4-Hydroxy-L-threonine + phosphate  (cytoplasm)
   Genes: Polynesia_massiliensis_MS3.RAST.CDS.2497
   MetaNetX MNXR239

5. Pyridoxamine Kinase, EC 2.7.1.35
   ATP + Pyridoxamine => ADP + H+ + Pyridoxamine 5-phosphate  (cytoplasm)
   Genes: Polynesia_massiliensis_MS3.RAST.CDS.3829
   Rhea 25107; KEGG R02493; MetaNetX MNXR103357

6. Pyridoxal Kinase, EC 2.7.1.35
   ATP + Pyridoxal => ADP + H+ + Pyridoxal 5-phosphate  (cytoplasm)
   Genes: Polynesia_massiliensis_MS3.RAST.CDS.3829
   Rhea 10227; KEGG R00174; MetaNetX MNXR103361

7. Pyridoxine Kinase, EC 2.7.1.35
   ATP + Pyridoxine => ADP + H+ + Pyridoxine 5-phosphate  (cytoplasm)
   Genes: Polynesia_massiliensis_MS3.RAST.CDS.3829
   Rhea 25111; KEGG R01909; MetaNetX MNXR103362

Genes: Polynesia_massiliensis_MS3.RAST.CDS.2497, Polynesia_massiliensis_MS3.RAST.CDS.2277, Polynesia_massiliensis_MS3.RAST.CDS.6693, Polynesia_massiliensis_MS3.RAST.CDS.3826, Polynesia_massiliensis_MS3.RAST.CDS.3825, Polynesia_massiliensis_MS3.RAST.CDS.3829